Heme biosynthesis in Syntrophothermus lipocalidus DSM 12680

Genome GCF_000092405.1 (Clostridia); 9 of 14 orthologous groups present.

- GlnS, Glutamyl-tRNA synthetase (COG0008; EC 6.1.1.17): SLIP_RS11225 (WP_013176404.1, 484 aa), SLIP_RS11550 (WP_013176467.1, 561 aa)
  tRNA(Glu) + L-glutamate + ATP = L-glutamyl-tRNA(Glu) + AMP + diphosphate
- HemA, Glutamyl-tRNA reductase (COG0373; EC 1.2.1.70): SLIP_RS07075 (WP_013175593.1, 437 aa)
  (S)-4-amino-5-oxopentanoate + tRNA(Glu) + NADP(+) = L-glutamyl-tRNA(Glu) + NADPH + H(+)
- HemL, Glutamate-1-semialdehyde aminotransferase (COG0001; EC 5.4.3.8): SLIP_RS07035 (WP_013175585.1, 430 aa)
  (S)-4-amino-5-oxopentanoate = 5-aminolevulinate
- HemB, Delta-aminolevulinic acid dehydratase (porphobilinogen synthase) (COG0113; EC 4.2.1.24): SLIP_RS07055 (WP_013175589.1, 324 aa)
  2 5-aminolevulinate = porphobilinogen + 2 H2O + H(+)
- HemC, Porphobilinogen deaminase (COG0181; EC 2.5.1.61): SLIP_RS07070 (WP_041432840.1, 310 aa)
  4 porphobilinogen + H2O = hydroxymethylbilane + 4 NH4(+)
- HemD, Uroporphyrinogen-III synthase (COG1587; EC 4.2.1.75): SLIP_RS07065 (WP_013175591.1, 507 aa)
  hydroxymethylbilane = uroporphyrinogen III + H2O
- HemE, Uroporphyrinogen-III decarboxylase (COG0407; EC 4.1.1.37): SLIP_RS01545 (WP_013174504.1, 362 aa), SLIP_RS08450 (WP_013175857.1, 306 aa)
  uroporphyrinogen III + 4 H(+) = coproporphyrinogen III + 4 CO2
- HemN, Coproporphyrinogen III oxidase, SAM-dependent (COG0635; EC 1.3.98.3): SLIP_RS03810 (WP_013174955.1, 496 aa), SLIP_RS08215 (WP_013175815.1, 378 aa)
  coproporphyrinogen III + 2 S-adenosyl-L-methionine = protoporphyrinogen IX + 2 5'-deoxyadenosine + 2 L-methionine + 2 CO2
- CysG2, Siroheme synthase (precorrin-2 oxidase/ferrochelatase domain) (COG1648; EC 1.3.1.76): SLIP_RS07080 (WP_013175594.1, 227 aa)
  precorrin-2 + NAD(+) = sirohydrochlorin + NADH + 2 H(+)
Not found in this genome: HemF (COG0408), FldA (COG0716), HemY (COG1232), HemJ (COG1981), HemH (COG0276)
